Organism: Kangiella koreensis DSM 16069, genome GCF_000024085.1 (Gammaproteobacteria); 9 of 9 orthologous groups of one pathway present.

- LpxA, Acyl-[acyl carrier protein]--UDP-N-acetylglucosamine O-acyltransferase (COG1043; EC 2.3.1.129): KKOR_RS09535 (WP_015780915.1, 252 aa)
  a (3R)-hydroxyacyl-[ACP] + UDP-N-acetyl-alpha-D-glucosamine = a UDP-3-O-[(3R)-3-hydroxyacyl]-N-acetyl-alpha-D-glucosamine + holo-[ACP]
- LpxC, UDP-3-O-acyl-N-acetylglucosamine deacetylase (COG0774; EC 3.5.1.108): KKOR_RS03495 (WP_012800629.1, 304 aa)
  a UDP-3-O-[(3R)-3-hydroxyacyl]-N-acetyl-alpha-D-glucosamine + H2O = a UDP-3-O-[(3R)-3-hydroxyacyl]-alpha-D-glucosamine + acetate
- LpxD, UDP-3-O-[3-hydroxymyristoyl] glucosamine N-acyltransferase (COG1044; EC 2.3.1.191): KKOR_RS09545 (WP_015780917.1, 349 aa)
  a UDP-3-O-[(3R)-3-hydroxyacyl]-alpha-D-glucosamine + a (3R)-hydroxyacyl-[ACP] = a UDP-2-N,3-O-bis[(3R)-3-hydroxyacyl]-alpha-D-glucosamine + holo-[ACP] + H(+)
- LpxB, Lipid A disaccharide synthetase (COG0763; EC 2.4.1.182): KKOR_RS09530 (WP_015780914.1, 397 aa)
  a lipid X + a UDP-2-N,3-O-bis[(3R)-3-hydroxyacyl]-alpha-D-glucosamine = a lipid A disaccharide + UDP + H(+)
- LpxK, Tetraacyldisaccharide-1-P 4'-kinase (Lipid A 4'-kinase) (COG1663; EC 2.7.1.130): KKOR_RS06855 (WP_012801301.1, 321 aa)
  a lipid A disaccharide + ATP = a lipid IVA + ADP + H(+)
- KdsA, 3-deoxy-D-manno-octulosonic acid (KDO) 8-phosphate synthase (COG2877; EC 2.5.1.55): KKOR_RS04265 (WP_012800784.1, 286 aa)
  D-arabinose 5-phosphate + phosphoenolpyruvate + H2O = 3-deoxy-alpha-D-manno-2-octulosonate-8-phosphate + phosphate
- KdsB, CMP-2-keto-3-deoxyoctulosonic acid synthetase (COG1212; EC 2.7.7.38): KKOR_RS06845 (WP_012801299.1, 256 aa)
  3-deoxy-alpha-D-manno-oct-2-ulosonate + CTP = CMP-3-deoxy-beta-D-manno-octulosonate + diphosphate
- KdtA, 3-deoxy-D-manno-octulosonic-acid transferase (COG1519; EC 2.4.99.12;EC 2.4.99.13): KKOR_RS10130 (WP_041296045.1, 415 aa)
  a lipid IVA + CMP-3-deoxy-beta-D-manno-octulosonate = an alpha-Kdo-(2->6)-lipid IVA + CMP + H(+); an alpha-Kdo-(2->6)-lipid IVA + CMP-3-deoxy-beta-D-manno-octulosonate = an alpha-Kdo-(2->4)-alpha-Kdo-(2->6)-lipid IVA + CMP + H(+)
- LpxP, Palmitoleoyl-ACP: Kdo2-lipid-IV acyltransferase (COG1560; EC 2.3.1.242): KKOR_RS11700 (WP_041296054.1, 496 aa), KKOR_RS13165 (WP_015781636.1, 301 aa)
  (9Z)-hexadecenoyl-[ACP] + alpha-Kdo-(2->4)-alpha-Kdo-(2->6)-lipid IVA (E. coli) = (9Z)-hexadecenoyl-(Kdo)2-lipid IVA (E. coli) + holo-[ACP]

Pathway or system: Lipid A biosynthesis.
